# RNA biosynthesis > RNA polymerase I-dependent transcription > CCG-interacting transcriptional regulator (CBP)

Organism: Brassica oleracea
Source: MapMan bin assignment (PLAZA 5.0)

Genes assigned to this bin (1):
- BolC3t17953H

Identifier: 15.2.4
Parent bin: RNA biosynthesis > RNA polymerase I-dependent transcription
